Pathway: Nicotinate and nicotinamide metabolism - Asaia platycodi JCM 25414
KEGG pathway aply00760
Organism: Asaia platycodi JCM 25414
Derived from the reference map by orthology, which does not show that the pathway is active here.
Only part of this genome's gene assignments is listed here.
Class: Metabolism > Metabolism of cofactors and vitamins

[Reactions]
Deamino-NAD+ => Nicotinate D-ribonucleotide. Deamino-NAD+ + H2O <=> AMP + Nicotinate D-ribonucleotide (R03004, EC 3.6.1.9). Catalysed by nucleoside triphosphate diphosphatase: mazG (JCM25414A_14500).
NAD+ => Nicotinamide D-ribonucleotide. NAD+ + H2O <=> AMP + Nicotinamide D-ribonucleotide (R00103, EC 3.6.1.9). Catalysed by nucleoside triphosphate diphosphatase: mazG.
